Pyridoxamine anabolism

Organism: Lupinus angustifolius
Source: Plant Reactome R-LAN-1119303

Inferred computationally, by protein orthology, from the curated rice pathway; names of forms and residue numbers follow that pathway's proteins.

Parent pathway: Cofactor biosyntheses

Steps:

Reaction 1: Pyridoxal kinase
Equation: ATP + PXL → ADP + PXLP
Takes place in: cytosol
Catalysed by: LOC109330336, pyridoxal kinase activity (EC 2.7.1.35)
Where:
  PXL = pyridoxal
  PXLP = pyridoxal 5'-phosphate(2-)

Members (1): LOC109330336